A KEGG organism pathway
Organism: Uncinocarpus reesii (Eukaryotes > Fungi > Ascomycetes > Eurotiomycetes)
Genes are placed on KEGG's reference pathway by orthology. The organism may not use every step.

Genes
UREG_03911: chromatin assembly factor 1 subunit C [K10752]
UREG_00536: ubiquitin-conjugating enzyme E2-16 kDa [K06689; EC 2.3.2.23]
UREG_00939: hypothetical protein [K10276; EC 1.14.11.27]
UREG_04186: S-phase kinase-associated protein 1A [K03094]
UREG_03899: hypothetical protein [K11838; EC 3.4.19.12]
UREG_03450: casein kinase II beta subunit [K03115]
UREG_05633: casein kinase II beta 1 subunit [K03115]
UREG_02780: hypothetical protein [K11805]
UREG_04468: hypothetical protein [K14827]
UREG_01056: WD-repeat protein 5 [K14963]
UREG_01737: histone deacetylase RPD3 [K06067; EC 3.5.1.98]

The pathway described above: Polycomb repressive complex - Uncinocarpus reesii
KEGG pathway ure03083
Class: Genetic Information Processing > Chromosome
